Pathway: Carotenoid biosynthesis - Staphylococcus debuckii
KEGG pathway sdb00906
Organism: Staphylococcus debuckii (Prokaryotes > Bacteria > Bacilli > Staphylococcus)
Projected from a reference pathway through KEGG orthologs, so not all of it need apply to this organism.
Class: Metabolism > Metabolism of terpenoids and polyketides

[Staphyloxanthin biosynthesis, bacteria, farnesyl-PP => staphyloxanthin (module M01038, complete in this genome)]
Step 1: trans,trans-Farnesyl diphosphate => Presqualene diphosphate. 2 trans,trans-Farnesyl diphosphate <=> Diphosphate + Presqualene diphosphate (R00702, EC 2.5.1.96). Catalysed by 4,4'-diapophytoene synthase: CNQ82_01945.
Step 2: Presqualene diphosphate => 4,4'-Diapophytoene. Presqualene diphosphate <=> 4,4'-Diapophytoene + Diphosphate (R09793, EC 2.5.1.96). Catalysed by 4,4'-diapophytoene synthase: CNQ82_01945.
Step 3: 4,4'-Diapophytoene => 4,4'-Diaponeurosporene. 4,4'-Diapophytoene + 3 FAD <=> 4,4'-Diaponeurosporene + 3 FADH2 (R07653, EC 1.3.8.2). Catalysed by 4,4'-diapophytoene desaturase: crtI (CNQ82_01440).
Step 4: 4,4'-Diaponeurosporene => 4,4'-Diaponeurosporen-4-al. 4,4'-Diaponeurosporene + 2 Reduced acceptor + 2 Oxygen <=> 4,4'-Diaponeurosporen-4-al + 2 Acceptor + 3 H2O (R09727, EC 1.14.99.44). Catalysed by diapolycopene oxygenase: CNQ82_01430.
Step 5: 4,4'-Diaponeurosporen-4-al => 4,4'-Diaponeurosporenic acid. 4,4'-Diaponeurosporen-4-al + Reduced acceptor + Oxygen <=> 4,4'-Diaponeurosporenic acid + Acceptor + H2O (R09728, EC 1.2.99.-). Catalysed by 4,4'-diapolycopenoate synthase / 4,4'-diaponeurosporenal dehydrogenase: CNQ82_09420; diapolycopene oxygenase: CNQ82_01430.
Step 6: 4,4'-Diaponeurosporenic acid <=> Glucosyl-4,4'-diaponeurosporenoate (R07655, EC 2.4.1.-). Catalysed by 4,4'-diaponeurosporenoate glycosyltransferase: CNQ82_01435.
Step 7: Glucosyl-4,4'-diaponeurosporenoate <=> Staphyloxanthin (R07656, EC 2.3.1.-). Catalysed by glycosyl-4,4'-diaponeurosporenoate acyltransferase: CNQ82_01425.

[Further reactions]
4,4'-Diaponeurosporene => 4,4'-Diaponeurosporenic acid. 4,4'-Diaponeurosporene + 3 Reduced acceptor + 3 Oxygen <=> 4,4'-Diaponeurosporenic acid + 3 Acceptor + 4 H2O (R07654). Catalysed by diapolycopene oxygenase: CNQ82_01430.
4,4'-Diaponeurosporene => 4,4'-Diapolycopene. 4,4'-Diaponeurosporene + FAD <=> 4,4'-Diapolycopene + FADH2 (R09746, EC 1.3.8.2). Catalysed by 4,4'-diapophytoene desaturase: crtI.
4,4'-Diapolycopene => 4,4'-Diapolycopenedial. 4,4'-Diapolycopene + 4 Reduced acceptor + 4 Oxygen <=> 4,4'-Diapolycopenedial + 4 Acceptor + 6 H2O (R09671, EC 1.14.99.44). Catalysed by diapolycopene oxygenase: CNQ82_01430.
4,4'-Diapolycopenedial => 4,4'-Diapolycopene-4,4'-dioate. 4,4'-Diapolycopenedial + 2 H2O + 2 Acceptor <=> 4,4'-Diapolycopene-4,4'-dioate + 2 Reduced acceptor (R11914, EC 1.2.99.10). Catalysed by 4,4'-diapolycopenoate synthase / 4,4'-diaponeurosporenal dehydrogenase: CNQ82_09420.

[Modules complete in this genome]
Staphyloxanthin biosynthesis, bacteria, farnesyl-PP => staphyloxanthin (M01038)
